# Solute transport > channels > calcium-dependent anion channel (Ca-ClC)

Organism: Schrenkiella parvula
Source: MapMan bin assignment (PLAZA 5.0)

Genes assigned to this bin (1):
- Sp5g27980

Identifier: 24.3.14
Parent bin: Solute transport > channels
